AGORA2 Bacteroides salyersiae CL02T12C01: Citric acid cycle
Organism: Bacteroides salyersiae CL02T12C01
17 reactions and 21 genes.

1. aconitase (half-reaction A, Citrate hydro-lyase) (ACONTa), EC 4.2.1.3
   Citrate ⇌ cis-Aconitate + Water  (cytosol)
   Genes: (HMPREF1071_RS20940 or WP_005933428.1) and unknown gene
   MetaNetX MNXR443

2. aconitase (half-reaction B, Isocitrate hydro-lyase) (ACONTb), EC 4.2.1.3
   cis-Aconitate + Water ⇌ Isocitrate  (cytosol)
   Genes: (WP_005933428.1 or HMPREF1071_RS20940) and unknown gene
   MetaNetX MNXR30609

3. Isocitrate Dehydrogenase (NADP) (ICDHy), EC 1.1.1.42
   Isocitrate + Nicotinamide adenine dinucleotide phosphate → 2-Oxoglutarate + Carbon dioxide + Nicotinamide adenine dinucleotide phosphate - reduced  (cytosol)
   Genes: 997887.3.4426_7.peg

4. 2-oxoglutarate synthase (rev) (OOR2r), EC 1.2.7.3
   Carbon dioxide + Reduced ferredoxin + Succinyl-CoA ⇌ 2-Oxoglutarate + Coenzyme A + Oxidized ferredoxin + proton  (cytosol)
   Genes: 997887.3.1963_15.peg or 997887.3.1964_14.peg or 997887.3.2562_17.peg or 997887.3.2564_15.peg or 997887.3.2566_14.peg or 997887.3.2567_16.peg
   MetaNetX MNXR84838

5. Oxaloacetate synthase, reversible (OAASr), EC 2.3.3.1, 2.3.3.3, 4.1.3.7
   Citrate + Coenzyme A + proton ⇌ Acetyl-CoA + Water + Oxaloacetate  (cytosol)
   Genes: 997887.3.4427.peg
   MetaNetX MNXR1298

6. Malate Dehydrogenase (MDH), EC 1.1.1.299, 1.1.1.37
   L-malate + Nicotinamide adenine dinucleotide ⇌ proton + Nicotinamide adenine dinucleotide - reduced + Oxaloacetate  (cytosol)
   Genes: 997887.3.4629_38.peg or 997887.3.935_38.peg
   Rhea 21435; KEGG R00342; MetaNetX MNXR101439

7. ITP oxaloacetate carboxy lyase adding ITP phosphoenolpyruvate forming, irreversible (OAACLi)
   ITP(3-) + Oxaloacetate → Carbon dioxide + IDP(3-) + Phosphoenolpyruvate  (cytosol)
   Genes: HMPREF1071_RS19810 or WP_007481988.1

8. phosphoenolpyruvate carboxykinase (PPCKr), EC 4.1.1.49
   ATP + Oxaloacetate ⇌ ADP + Carbon dioxide + Phosphoenolpyruvate  (cytosol)
   MetaNetX MNXR4383

9. succinate dehyrdogenase (SUCD4), EC 1.3.99.1
   Flavin adenine dinucleotide reduced + Ubiquinone-8 ⇌ Flavin adenine dinucleotide oxidized + Ubiquinol-8  (cytosol)
   Genes: HMPREF1071_RS08520 and HMPREF1071_RS08515
   MetaNetX MNXR84240

10. fumarate reductase (FRD2), EC 1.3.99.1
   Fumarate + Menaquinol 8 → Menaquinone 8 + Succinate  (cytosol)
   Genes: 997887.3.1799_23.peg or 997887.3.1800_22.peg
   MetaNetX MNXR26704

11. succinate dehydrogenase (irreversible) (menaquinone8) (SUCDimq)
   Menaquinone 8 + Succinate → Fumarate + Menaquinol 8  (cytosol)
   Genes: 997887.3.1801_32.peg

12. fumarate reductase (FRD3), EC 1.3.99.1
   2-Demethylmenaquinol 8 + Fumarate → 2-Demethylmenaquinone 8 + Succinate  (cytosol)
   Genes: 997887.3.1799_23.peg or 997887.3.1800_22.peg
   MetaNetX MNXR69006

13. succinate dehydrogenase (SUCD1), EC 1.3.5.2
   Flavin adenine dinucleotide oxidized + Succinate ⇌ Flavin adenine dinucleotide reduced + Fumarate  (cytosol)
   MetaNetX MNXR82874

14. fumarate reductase (FRD7), EC 1.3.99.1
   Fumarate + Ubiquinol-8 → Ubiquinone-8 + Succinate  (cytosol)

15. succinate dehydrogenase (irreversible) (SUCDi), EC 1.3.5.2
   Ubiquinone-8 + Succinate → Fumarate + Ubiquinol-8  (cytosol)
   Genes: 997887.3.1801_32.peg
   MetaNetX MNXR69008

16. Fumarase (FUM), EC 4.2.1.2
   Fumarate + Water ⇌ L-malate  (cytosol)
   Genes: 997887.3.2205_36.peg or 997887.3.794_34.peg
   Rhea 12463; KEGG R01082; MetaNetX MNXR99705

17. succinyl-CoA synthetase (ADP-forming) (SUCOAS), EC 6.2.1.5
   ATP + Coenzyme A + Succinate ⇌ ADP + hydrogenphosphate + Succinyl-CoA  (cytosol)
   MetaNetX MNXR4958

Genes: HMPREF1071_RS20940, WP_005933428.1, 997887.3.1799_23.peg, 997887.3.1800_22.peg, 997887.3.2205_36.peg, 997887.3.794_34.peg, 997887.3.4426_7.peg, 997887.3.4629_38.peg, 997887.3.935_38.peg, HMPREF1071_RS19810, WP_007481988.1, 997887.3.4427.peg, 997887.3.1963_15.peg, 997887.3.1964_14.peg, 997887.3.2562_17.peg, 997887.3.2564_15.peg, 997887.3.2566_14.peg, 997887.3.2567_16.peg, HMPREF1071_RS08520, HMPREF1071_RS08515, 997887.3.1801_32.peg